One carbon pool by folate in Drancourtella sp. An12 & An57 (metagenomic species pangenome msp_1250)
Subsystem of Gut microbiome atlas model msp_1250, a genome-scale metabolic model of Drancourtella sp. An12 & An57 (metagenomic species pangenome msp_1250). It holds 5 reactions.
The model file names no subsystems; reactions are grouped by the subsystem or pathway that their identifiers have in BiGG, VMH, KEGG or MetaCyc, so a group may be only a fragment of its pathway.

1. Formate:tetrahydrofolate ligase (ADP-forming) (rxn00690), EC 3.5.4.9, 6.3.4.3
   ATP + Formate + Tetrahydrofolate → ADP + Phosphate + 10-Formyltetrahydrofolate  (cytosol)

2. 5,6,7,8-Tetrahydrofolate:NAD+ oxidoreductase (rxn14120), EC 1.5.1.3
   2 NAD + Tetrahydrofolate ⇌ 2 NADH + 2 H+ + Folate  (cytosol)

3. 5-methyltetrahydrofolate:ferredoxin oxidoreductase (rxn14396), EC 1.5.7.1
   2 H+ + 5-10-Methylenetetrahydrofolate + 2 Reducedferredoxin → 5-Methyltetrahydrofolate + 2 Oxidizedferredoxin  (cytosol)

4. S-Aminomethyldihydrolipoylprotein:(6S)-tetrahydrofolate (rxn01652), EC 2.1.2.10
   H2O + 5-10-Methenyltetrahydrofolate ⇌ H+ + 5-Formyltetrahydrofolate  (cytosol)

5. 5-Formyltetrahydrofolate cyclo-ligase (ADP-forming) (rxn01653), EC 6.3.3.2
   ATP + 5-Formyltetrahydrofolate → ADP + Phosphate + 5-10-Methenyltetrahydrofolate  (cytosol)